Organism: Setaria italica
Source: MapMan bin assignment (PLAZA 5.0)

Genes assigned to this bin (1):
- Seita.2G044300

MapMan bin: RNA processing > pre-mRNA splicing > U1/U2/U4/U5-associated Sm accessory ribonucleoprotein complex > component Sm-B
Identifier: 16.2.2.1
Parent bin: RNA processing > pre-mRNA splicing > U1/U2/U4/U5-associated Sm accessory ribonucleoprotein complex
